Menaquinone biosynthesis in Nakamurella flava

Class: Quinol/quinone metabolism. Proteins placed by automatic annotation (unreviewed entries).

Sub-pathway: menaquinol from 1,4-dihydroxy-2-naphthoate
Step 1 of 2: 1,4-dihydroxy-2-naphthoate polyprenyltransferase (EC 2.5.1.74). Genes: menA (FDO65_13660, A0A4U6QEU5)
  an all-trans-polyprenyl diphosphate + 1,4-dihydroxy-2-naphthoate + H(+) = a 2-demethylmenaquinol + CO2 + diphosphate [RHEA:26478]
Step 2 of 2: demethylmenaquinone methyltransferase (EC 2.1.1.163). Genes: menG (FDO65_13750, A0A4U6QEC9)
  a 2-demethylmenaquinol + S-adenosyl-L-methionine = a menaquinol + S-adenosyl-L-homocysteine + H(+) [RHEA:42640]

Not placed at a step:
Member: o-succinylbenzoate synthase (EC 4.2.1.113). Genes: menC (FDO65_13680, A0A4U6QFF0)
  (1R,6R)-6-hydroxy-2-succinyl-cyclohexa-2,4-diene-1-carboxylate = 2-succinylbenzoate + H2O [RHEA:10196]
Member: 2-succinyl-5-enolpyruvyl-6-hydroxy-3-cyclohexene-1-carboxylic-acid synthase (EC 2.2.1.9). Genes: menD (FDO65_13710, A0A4U6QEP2)
  isochorismate + 2-oxoglutarate + H(+) = 5-enolpyruvoyl-6-hydroxy-2-succinyl-cyclohex-3-ene-1-carboxylate + CO2 [RHEA:25593]
Member: 1,4-dihydroxy-2-naphthoyl-CoA synthase (EC 4.1.3.36). Genes: menB (FDO65_05525, A0A4U6QLT3)
  2-succinylbenzoyl-CoA + H(+) = 1,4-dihydroxy-2-naphthoyl-CoA + H2O [RHEA:26562]
Other members. Genes: menC (FDO65_13655, A0A4U6QEN9)
